A KEGG organism pathway
Organism: Haloplanus aerogenes (Prokaryotes > Archaea > Methanobacteriota > Haloplanus)
Projected from a reference pathway through KEGG orthologs, so not all of it need apply to this organism.

Reaction sequence 1 (genes listed for only part of it):
(1) beta-D-Glucose 6-phosphate => D-Glucono-1,5-lactone 6-phosphate. beta-D-Glucose 6-phosphate + NAD+ <=> D-Glucono-1,5-lactone 6-phosphate + NADH + H+ (R10907, EC 1.1.1.388). Catalysed by NAD+ dependent glucose-6-phosphate dehydrogenase: DU502_17440.
(2) D-Glucono-1,5-lactone 6-phosphate => 6-Phospho-D-gluconate. Reaction R02035. No gene is listed for this step.
(3) 6-Phospho-D-gluconate => D-Ribulose 5-phosphate. 6-Phospho-D-gluconate + NADP+ <=> D-Ribulose 5-phosphate + CO2 + NADPH + H+ (R01528, EC 1.1.1.44). Catalysed by 6-phosphogluconate dehydrogenase: gnd (DU502_02110). Alternatively: 6-Phospho-D-gluconate + NAD+ <=> D-Ribulose 5-phosphate + CO2 + NADH + H+ (R10221, EC 1.1.1.343). Catalysed by 6-phosphogluconate dehydrogenase: gnd.

Further reactions:
- D-Ribulose 5-phosphate <=> D-Ribose 5-phosphate. D-Ribose 5-phosphate <=> D-Ribulose 5-phosphate (R01056, EC 5.3.1.6). Catalysed by ribose 5-phosphate isomerase A: rpiA (DU502_00555).
- D-Fructose 6-phosphate <=> alpha-D-Glucose 6-phosphate. alpha-D-Glucose 6-phosphate <=> D-Fructose 6-phosphate (R13199, EC 5.3.1.9). Catalysed by glucose-6-phosphate isomerase: DU502_03400.
- alpha-D-Glucose 6-phosphate <=> beta-D-Glucose 6-phosphate (R02739, EC 5.3.1.9). Catalysed by glucose-6-phosphate isomerase: DU502_03400.
- D-Fructose 1,6-bisphosphate <=> D-Glyceraldehyde 3-phosphate. D-Fructose 1,6-bisphosphate <=> Glycerone phosphate + D-Glyceraldehyde 3-phosphate (R01068, EC 4.1.2.13). Catalysed by fructose-bisphosphate aldolase, class I: DU502_10055; fructose-bisphosphate aldolase / 2-amino-3,7-dideoxy-D-threo-hept-6-ulosonate synthase: DU502_05965.
- D-Ribose 5-phosphate <=> 5-Phospho-alpha-D-ribose 1-diphosphate. ATP + D-Ribose 5-phosphate <=> AMP + 5-Phospho-alpha-D-ribose 1-diphosphate (R01049, EC 2.7.6.1). Catalysed by ribose-phosphate pyrophosphokinase: prs (DU502_00165).
- D-Gluconic acid => 2-Dehydro-3-deoxy-D-gluconate. D-Gluconic acid <=> 2-Dehydro-3-deoxy-D-gluconate + H2O (R01538, EC 4.2.1.140). Catalysed by gluconate/galactonate dehydratase: DU502_13920.
- D-Glyceraldehyde => D-Glycerate. D-Glyceraldehyde + H2O + Oxidized ferredoxin <=> D-Glycerate + H+ + Reduced ferredoxin (R08571, EC 1.2.7.5). Catalysed by aldehyde:ferredoxin oxidoreductase: DU502_13165, DU502_02860, DU502_03020, DU502_07285, DU502_04095.
- 2-Dehydro-3-deoxy-D-gluconate => 2-Dehydro-3-deoxy-6-phospho-D-gluconate. ATP + 2-Dehydro-3-deoxy-D-gluconate <=> ADP + 2-Dehydro-3-deoxy-6-phospho-D-gluconate (R01541, EC 2.7.1.45). Catalysed by 2-dehydro-3-deoxygluconokinase: DU502_17010.
- D-Fructose 1,6-bisphosphate => D-Fructose 6-phosphate. D-Fructose 1,6-bisphosphate + H2O <=> D-Fructose 6-phosphate + Orthophosphate (R00762, EC 3.1.3.11). Catalysed by fructose-1,6-bisphosphatase I: DU502_10050.
- alpha-D-Glucose 6-phosphate <=> beta-D-Fructose 6-phosphate (R02740, EC 5.3.1.9). Catalysed by glucose-6-phosphate isomerase: DU502_03400.
- D-Gluconic acid => 2-Keto-D-gluconic acid. D-Gluconic acid + FAD <=> 2-Keto-D-gluconic acid + FADH2 (R01741, EC 1.1.99.3). Catalysed by gluconate 2-dehydrogenase gamma chain: DU502_10030.
- D-Glycerate => 2-Phospho-D-glycerate. D-Glycerate + ATP <=> 2-Phospho-D-glycerate + ADP (R08572, EC 2.7.1.165). Catalysed by glycerate 2-kinase: DU502_12920.
- D-Glucose => D-Glucono-1,5-lactone. D-Glucose + Quinone <=> D-Glucono-1,5-lactone + Hydroquinone (R00305, EC 1.1.5.9). Catalysed by glucose dehydrogenase: DU502_06330.
- D-Ribose <=> D-Ribose 5-phosphate. ATP + D-Ribose <=> ADP + D-Ribose 5-phosphate (R01051, EC 2.7.1.15). Catalysed by ribokinase: DU502_09800.
- alpha-D-Ribose 1-phosphate <=> D-Ribose 5-phosphate (R01057, EC 5.4.2.2, 5.4.2.7). Catalysed by phosphomannomutase / phosphoglucomutase: glmM (DU502_00250); phosphopentomutase: DU502_11185.
- 2-Deoxy-D-ribose 1-phosphate <=> 2-Deoxy-D-ribose 5-phosphate (R02749, EC 5.4.2.7). Catalysed by phosphopentomutase: DU502_11185.
- 2-Deoxy-D-ribose 5-phosphate <=> D-Glyceraldehyde 3-phosphate. 2-Deoxy-D-ribose 5-phosphate <=> D-Glyceraldehyde 3-phosphate + Acetaldehyde (R01066, EC 4.1.2.4). Catalysed by deoxyribose-phosphate aldolase: deoC (DU502_16160).
- Deoxyribose <=> 2-Deoxy-D-ribose 5-phosphate. 2-Deoxy-D-ribose 5-phosphate + ADP <=> Deoxyribose + ATP (R02750, EC 2.7.1.15). Catalysed by ribokinase: DU502_09800.

The pathway described above: Pentose phosphate pathway - Haloplanus aerogenes
KEGG pathway haer00030
Class: Metabolism > Carbohydrate metabolism

Modules complete in this genome:
- PRPP biosynthesis, ribose-5P => PRPP (M00005)
